Organism: Asparagus officinalis
Source: MapMan bin assignment (PLAZA 5.0)

Genes assigned to this bin (2):
- evm.TU.AsparagusV1_01.2076.V1.1
- evm.TU.AsparagusV1_05.2954.V1.1

MapMan bin: Carbohydrate metabolism > nucleotide sugar biosynthesis > UDP-D-glucuronic acid biosynthesis > myo-inositol oxidation pathway (MIOP) > myo-inositol oxygenase
Identifier: 3.13.3.2.1
Parent bin: Carbohydrate metabolism > nucleotide sugar biosynthesis > UDP-D-glucuronic acid biosynthesis > myo-inositol oxidation pathway (MIOP)
